Pyruvate metabolism - Prescottella soli
KEGG pathway psow00620
Organism: Prescottella soli (Prokaryotes > Bacteria > Actinomycetota > Prescottella)
Genes are placed on KEGG's reference pathway by orthology. The organism may not use every step.
Only part of this genome's gene assignments is listed here.
Class: Metabolism > Carbohydrate metabolism

Pyruvate oxidation, pyruvate => acetyl-CoA (module M00307, complete in this genome)
1. Pyruvate + Thiamin diphosphate => 2-(alpha-Hydroxyethyl)thiamine diphosphate. Pyruvate + Thiamin diphosphate <=> 2-(alpha-Hydroxyethyl)thiamine diphosphate + CO2 (R00014, EC 1.2.4.1). Catalysed by pyruvate dehydrogenase E1 component: aceE (ABI214_24095).
2. 2-(alpha-Hydroxyethyl)thiamine diphosphate + Enzyme N6-(lipoyl)lysine <=> [Dihydrolipoyllysine-residue acetyltransferase] S-acetyldihydrolipoyllysine + Thiamin diphosphate (R03270, EC 1.2.4.1). Catalysed by pyruvate dehydrogenase E1 component: aceE.
3. [Dihydrolipoyllysine-residue acetyltransferase] S-acetyldihydrolipoyllysine <=> Acetyl-CoA + Enzyme N6-(dihydrolipoyl)lysine. Acetyl-CoA + Enzyme N6-(dihydrolipoyl)lysine <=> CoA + [Dihydrolipoyllysine-residue acetyltransferase] S-acetyldihydrolipoyllysine (R02569, EC 2.3.1.12). Catalysed by pyruvate dehydrogenase E2 component (dihydrolipoyllysine-residue acetyltransferase): sucB (ABI214_24390).
* Alternative to steps 1-3: Pyruvate => Acetyl-CoA. Pyruvate + CoA + NAD+ <=> Acetyl-CoA + CO2 + NADH + H+ (R00209, EC 1.2.1.104). Catalysed by pyruvate dehydrogenase E1 component: aceE; dihydrolipoyl dehydrogenase: lpdA (ABI214_18720); pyruvate dehydrogenase E2 component (dihydrolipoyllysine-residue acetyltransferase): sucB.
4. Enzyme N6-(dihydrolipoyl)lysine <=> Enzyme N6-(lipoyl)lysine. Enzyme N6-(dihydrolipoyl)lysine + NAD+ <=> Enzyme N6-(lipoyl)lysine + NADH + H+ (R07618, EC 1.8.1.4). Catalysed by dihydrolipoyl dehydrogenase: lpdA.

Further reactions
* Phosphoenolpyruvate => Oxaloacetate. Orthophosphate + Oxaloacetate <=> H2O + Phosphoenolpyruvate + CO2 (R00345, EC 4.1.1.31). Catalysed by phosphoenolpyruvate carboxylase: ppc (ABI214_02795).
* Acetyl-CoA <=> Acetyl phosphate. Acetyl-CoA + Orthophosphate <=> CoA + Acetyl phosphate (R00230, EC 2.3.1.8). Catalysed by phosphate acetyltransferase: pta (ABI214_18425).
* Phosphoenolpyruvate => Pyruvate. ATP + Pyruvate <=> ADP + Phosphoenolpyruvate (R00200, EC 2.7.1.40). Catalysed by pyruvate kinase: pyk (ABI214_00935).
* Acetyl phosphate => Acetate. Acetyl phosphate + H2O <=> Acetate + Orthophosphate (R00317, EC 3.6.1.7). Catalysed by acylphosphatase: ABI214_22890.
* Acetate <=> Acetyl adenylate. ATP + Acetate <=> Diphosphate + Acetyl adenylate (R00316, EC 6.2.1.1). Catalysed by acetyl-CoA synthetase: acs (ABI214_11300).
* Acetyl adenylate <=> Acetyl-CoA. Acetyl adenylate + CoA <=> AMP + Acetyl-CoA (R00236, EC 6.2.1.1). Catalysed by acetyl-CoA synthetase: acs.
* Acetyl-CoA => Acetoacetyl-CoA. 2 Acetyl-CoA <=> CoA + Acetoacetyl-CoA (R00238, EC 2.3.1.9). Catalysed by acetyl-CoA C-acetyltransferase: ABI214_03145, ABI214_05110, ABI214_08760, ABI214_10385, ABI214_16085.
* Acetyl-CoA => Malonyl-CoA. ATP + Acetyl-CoA + HCO3- <=> ADP + Orthophosphate + Malonyl-CoA (R00742, EC 6.4.1.2). Catalysed by acetyl-CoA/propionyl-CoA/long-chain acyl-CoA carboxylase, biotin carboxylase, biotin carboxyl carrier protein: ABI214_22110.
* Acetyl-CoA => alpha-Isopropylmalate. alpha-Isopropylmalate + CoA <=> Acetyl-CoA + 3-Methyl-2-oxobutanoic acid + H2O (R01213, EC 2.3.3.13). Catalysed by 2-isopropylmalate synthase: leuA (ABI214_11775), ABI214_17220.
* Phosphoenolpyruvate => Pyruvate. Nucleoside triphosphate + Pyruvate <=> NDP + Phosphoenolpyruvate (R02320, EC 2.7.1.40). Catalysed by pyruvate kinase: pyk.
* (S)-Malate <=> Oxaloacetate. (S)-Malate + FAD <=> Oxaloacetate + FADH2 (R01257, EC 1.1.5.4). Catalysed by malate dehydrogenase (quinone): mqo (ABI214_01360), mqo (ABI214_04635).
* Acetaldehyde <=> Acetyl-CoA. Acetaldehyde + CoA + NAD+ <=> Acetyl-CoA + NADH + H+ (R00228, EC 1.2.1.10). Catalysed by acetaldehyde dehydrogenase: ABI214_10440.
* Acetaldehyde <=> Acetate. Acetaldehyde + NAD+ + H2O <=> Acetate + NADH + H+ (R00710, EC 1.2.1.3). Catalysed by aldehyde dehydrogenase (NAD+): ABI214_17345.
* Acetaldehyde <=> Acetate. Acetaldehyde + NADP+ + H2O <=> Acetate + NADPH + H+ (R00711, EC 1.2.1.-). Catalysed by aldehyde dehydrogenase: ABI214_19890.
* Ethanol <=> Acetaldehyde. Ethanol + NAD+ <=> Acetaldehyde + NADH + H+ (R00754, EC 1.1.1.1). Catalysed by S-(hydroxymethyl)glutathione dehydrogenase / alcohol dehydrogenase: ABI214_08190; alcohol dehydrogenase, propanol-preferring: ABI214_25060.

Modules complete in this genome
* Phosphate acetyltransferase-acetate kinase pathway, acetyl-CoA => acetate (M00579)
* Pyruvate oxidation, pyruvate => acetyl-CoA (M00307)
